Regulon: maker-scaffold01109-augustus-gene-0.18 targets (part 23 of 33)
Species: Castanea mollissima
Database: PlantRegMap

Genes with the motif in their promoter, continued:
maker-scaffold03322-snap-gene-0.29, maker-scaffold03322-snap-gene-0.31, maker-scaffold03323-snap-gene-0.25, maker-scaffold03323-snap-gene-0.26, maker-scaffold03324-augustus-gene-0.18, maker-scaffold03324-augustus-gene-0.20, maker-scaffold03326-augustus-gene-0.28, maker-scaffold03327-snap-gene-0.26, maker-scaffold03331-augustus-gene-0.17, maker-scaffold03331-augustus-gene-0.18, maker-scaffold03333-augustus-gene-0.10, maker-scaffold03337-augustus-gene-0.14, maker-scaffold03338-augustus-gene-0.15, maker-scaffold03338-augustus-gene-0.16, maker-scaffold03338-snap-gene-0.20, maker-scaffold03338-snap-gene-0.21, maker-scaffold03339-snap-gene-0.18, maker-scaffold03340-augustus-gene-0.21, maker-scaffold03340-augustus-gene-0.23, maker-scaffold03341-snap-gene-0.23, maker-scaffold03344-augustus-gene-0.17, maker-scaffold03347-augustus-gene-0.14, maker-scaffold03350-augustus-gene-0.19, maker-scaffold03350-snap-gene-0.23, maker-scaffold03351-augustus-gene-0.24,
maker-scaffold03351-augustus-gene-0.25, maker-scaffold03353-augustus-gene-0.14, maker-scaffold03354-snap-gene-0.28, maker-scaffold03354-snap-gene-0.29, maker-scaffold03354-snap-gene-0.30, maker-scaffold03354-snap-gene-0.31, maker-scaffold03355-snap-gene-0.21, maker-scaffold03355-snap-gene-0.22, maker-scaffold03356-snap-gene-0.18, maker-scaffold03357-snap-gene-0.19, maker-scaffold03358-snap-gene-0.5, maker-scaffold03359-augustus-gene-0.17, maker-scaffold03360-augustus-gene-0.13, maker-scaffold03361-augustus-gene-0.16, maker-scaffold03361-snap-gene-0.21, maker-scaffold03362-snap-gene-0.16, maker-scaffold03363-augustus-gene-0.12, maker-scaffold03365-augustus-gene-0.21, maker-scaffold03365-snap-gene-0.23, maker-scaffold03365-snap-gene-0.25, maker-scaffold03366-augustus-gene-0.13, maker-scaffold03367-snap-gene-0.13, maker-scaffold03368-augustus-gene-0.16, maker-scaffold03370-snap-gene-0.28, maker-scaffold03371-augustus-gene-0.23,
maker-scaffold03371-snap-gene-0.26, maker-scaffold03372-augustus-gene-0.28, maker-scaffold03372-snap-gene-0.29, maker-scaffold03374-snap-gene-0.21, maker-scaffold03374-snap-gene-0.22, maker-scaffold03374-snap-gene-0.23, maker-scaffold03375-augustus-gene-0.12, maker-scaffold03375-augustus-gene-0.14, maker-scaffold03375-snap-gene-0.17, maker-scaffold03375-snap-gene-0.19, maker-scaffold03378-augustus-gene-0.26, maker-scaffold03378-augustus-gene-0.27, maker-scaffold03380-augustus-gene-0.13, maker-scaffold03380-augustus-gene-0.14, maker-scaffold03380-augustus-gene-0.16, maker-scaffold03381-augustus-gene-0.21, maker-scaffold03387-augustus-gene-0.19, maker-scaffold03388-snap-gene-0.21, maker-scaffold03390-snap-gene-0.29, maker-scaffold03391-augustus-gene-0.22, maker-scaffold03392-augustus-gene-0.7, maker-scaffold03392-augustus-gene-0.8, maker-scaffold03393-snap-gene-0.24, maker-scaffold03397-augustus-gene-0.19, maker-scaffold03398-augustus-gene-0.23,
maker-scaffold03399-augustus-gene-0.12, maker-scaffold03399-snap-gene-0.15, maker-scaffold03400-augustus-gene-0.10, maker-scaffold03404-snap-gene-0.36, maker-scaffold03405-snap-gene-0.25, maker-scaffold03406-augustus-gene-0.25, maker-scaffold03406-snap-gene-0.32, maker-scaffold03407-augustus-gene-0.22, maker-scaffold03407-snap-gene-0.23, maker-scaffold03407-snap-gene-0.24, maker-scaffold03409-snap-gene-0.17, maker-scaffold03410-augustus-gene-0.21, maker-scaffold03410-augustus-gene-0.22, maker-scaffold03410-snap-gene-0.23, maker-scaffold03411-augustus-gene-0.17, maker-scaffold03416-augustus-gene-0.28, maker-scaffold03416-snap-gene-0.30, maker-scaffold03416-snap-gene-0.32, maker-scaffold03418-snap-gene-0.27, maker-scaffold03422-augustus-gene-0.22, maker-scaffold03422-snap-gene-0.27, maker-scaffold03423-snap-gene-0.23, maker-scaffold03424-augustus-gene-0.26, maker-scaffold03425-snap-gene-0.21, maker-scaffold03426-snap-gene-0.31,
maker-scaffold03427-augustus-gene-0.14, maker-scaffold03428-snap-gene-0.15, maker-scaffold03428-snap-gene-0.16, maker-scaffold03429-augustus-gene-0.20, maker-scaffold03430-augustus-gene-0.30, maker-scaffold03430-snap-gene-0.32, maker-scaffold03430-snap-gene-0.36, maker-scaffold03433-snap-gene-0.24, maker-scaffold03434-augustus-gene-0.18, maker-scaffold03435-snap-gene-0.14, maker-scaffold03436-snap-gene-0.19, maker-scaffold03438-augustus-gene-0.10, maker-scaffold03439-augustus-gene-0.15, maker-scaffold03439-snap-gene-0.19, maker-scaffold03442-snap-gene-0.19, maker-scaffold03442-snap-gene-0.20, maker-scaffold03443-augustus-gene-0.17, maker-scaffold03443-augustus-gene-0.18, maker-scaffold03443-augustus-gene-0.19, maker-scaffold03445-augustus-gene-0.18, maker-scaffold03445-augustus-gene-0.20, maker-scaffold03445-augustus-gene-0.21, maker-scaffold03449-snap-gene-0.23, maker-scaffold03450-augustus-gene-0.18, maker-scaffold03453-snap-gene-0.15,
maker-scaffold03453-snap-gene-0.16, maker-scaffold03455-augustus-gene-0.11, maker-scaffold03455-snap-gene-0.16, maker-scaffold03460-augustus-gene-0.23, maker-scaffold03460-snap-gene-0.28, maker-scaffold03461-augustus-gene-0.5, maker-scaffold03462-augustus-gene-0.15, maker-scaffold03463-augustus-gene-0.17, maker-scaffold03463-snap-gene-0.18, maker-scaffold03464-augustus-gene-0.23, maker-scaffold03465-augustus-gene-0.15, maker-scaffold03465-snap-gene-0.17, maker-scaffold03465-snap-gene-0.20, maker-scaffold03466-augustus-gene-0.15, maker-scaffold03466-snap-gene-0.16, maker-scaffold03467-augustus-gene-0.18, maker-scaffold03468-augustus-gene-0.33, maker-scaffold03468-snap-gene-0.36, maker-scaffold03472-augustus-gene-0.14, maker-scaffold03473-snap-gene-0.22, maker-scaffold03474-augustus-gene-0.16, maker-scaffold03475-snap-gene-0.21, maker-scaffold03477-augustus-gene-0.12, maker-scaffold03477-augustus-gene-0.14, maker-scaffold03477-snap-gene-0.15,
maker-scaffold03478-augustus-gene-0.16, maker-scaffold03478-snap-gene-0.18, maker-scaffold03479-snap-gene-0.27, maker-scaffold03480-snap-gene-0.20, maker-scaffold03481-snap-gene-0.14, maker-scaffold03482-augustus-gene-0.13, maker-scaffold03483-snap-gene-0.23, maker-scaffold03483-snap-gene-0.24, maker-scaffold03486-augustus-gene-0.14, maker-scaffold03487-augustus-gene-0.16, maker-scaffold03488-snap-gene-0.25, maker-scaffold03489-snap-gene-0.27, maker-scaffold03491-augustus-gene-0.25, maker-scaffold03491-augustus-gene-0.26, maker-scaffold03491-snap-gene-0.27, maker-scaffold03493-snap-gene-0.17, maker-scaffold03494-augustus-gene-0.15, maker-scaffold03497-augustus-gene-0.24, maker-scaffold03498-augustus-gene-0.30, maker-scaffold03499-snap-gene-0.10, maker-scaffold03500-augustus-gene-0.21, maker-scaffold03500-augustus-gene-0.23, maker-scaffold03502-augustus-gene-0.28, maker-scaffold03504-augustus-gene-0.28, maker-scaffold03504-snap-gene-0.30,
maker-scaffold03506-augustus-gene-0.17, maker-scaffold03507-snap-gene-0.26, maker-scaffold03507-snap-gene-0.27, maker-scaffold03509-augustus-gene-0.22, maker-scaffold03509-augustus-gene-0.23, maker-scaffold03511-augustus-gene-0.17, maker-scaffold03512-snap-gene-0.19, maker-scaffold03513-augustus-gene-0.14, maker-scaffold03513-snap-gene-0.17, maker-scaffold03514-snap-gene-0.14, maker-scaffold03516-augustus-gene-0.18, maker-scaffold03516-augustus-gene-0.19, maker-scaffold03517-augustus-gene-0.23, maker-scaffold03517-augustus-gene-0.24, maker-scaffold03518-snap-gene-0.22, maker-scaffold03519-augustus-gene-0.17, maker-scaffold03522-snap-gene-0.20, maker-scaffold03523-augustus-gene-0.14, maker-scaffold03524-augustus-gene-0.25, maker-scaffold03527-augustus-gene-0.20, maker-scaffold03527-snap-gene-0.23, maker-scaffold03529-augustus-gene-0.15, maker-scaffold03531-snap-gene-0.22, maker-scaffold03532-snap-gene-0.19, maker-scaffold03532-snap-gene-0.21,
maker-scaffold03535-snap-gene-0.27, maker-scaffold03535-snap-gene-0.28, maker-scaffold03535-snap-gene-0.29, maker-scaffold03536-augustus-gene-0.17, maker-scaffold03538-augustus-gene-0.16, maker-scaffold03538-augustus-gene-0.18, maker-scaffold03540-augustus-gene-0.13, maker-scaffold03541-augustus-gene-0.16, maker-scaffold03541-snap-gene-0.19, maker-scaffold03541-snap-gene-0.20, maker-scaffold03543-augustus-gene-0.5, maker-scaffold03544-snap-gene-0.20, maker-scaffold03545-augustus-gene-0.17, maker-scaffold03546-snap-gene-0.26, maker-scaffold03548-augustus-gene-0.14, maker-scaffold03548-snap-gene-0.21, maker-scaffold03551-augustus-gene-0.11, maker-scaffold03551-augustus-gene-0.12, maker-scaffold03555-augustus-gene-0.16, maker-scaffold03555-snap-gene-0.17, maker-scaffold03557-augustus-gene-0.19, maker-scaffold03560-augustus-gene-0.7, maker-scaffold03561-augustus-gene-0.17, maker-scaffold03563-snap-gene-0.27, maker-scaffold03564-augustus-gene-0.15,
maker-scaffold03564-snap-gene-0.18, maker-scaffold03566-snap-gene-0.12, maker-scaffold03568-augustus-gene-0.13, maker-scaffold03570-augustus-gene-0.12, maker-scaffold03571-snap-gene-0.18, maker-scaffold03574-augustus-gene-0.14, maker-scaffold03574-snap-gene-0.18, maker-scaffold03575-augustus-gene-0.18, maker-scaffold03575-augustus-gene-0.20, maker-scaffold03576-snap-gene-0.15, maker-scaffold03578-snap-gene-0.18, maker-scaffold03578-snap-gene-0.19, maker-scaffold03579-augustus-gene-0.17, maker-scaffold03579-snap-gene-0.20, maker-scaffold03580-augustus-gene-0.25, maker-scaffold03580-snap-gene-0.26, maker-scaffold03581-augustus-gene-0.15, maker-scaffold03581-augustus-gene-0.16, maker-scaffold03581-augustus-gene-0.17, maker-scaffold03581-augustus-gene-0.18, maker-scaffold03582-augustus-gene-0.13, maker-scaffold03582-augustus-gene-0.14, maker-scaffold03583-augustus-gene-0.25, maker-scaffold03585-augustus-gene-0.24, maker-scaffold03587-augustus-gene-0.15,
maker-scaffold03588-augustus-gene-0.14, maker-scaffold03589-augustus-gene-0.20, maker-scaffold03591-snap-gene-0.14, maker-scaffold03592-snap-gene-0.25, maker-scaffold03594-augustus-gene-0.15, maker-scaffold03597-augustus-gene-0.9, maker-scaffold03600-snap-gene-0.18, maker-scaffold03602-snap-gene-0.18, maker-scaffold03602-snap-gene-0.19, maker-scaffold03603-augustus-gene-0.22, maker-scaffold03603-augustus-gene-0.23, maker-scaffold03603-snap-gene-0.25, maker-scaffold03607-augustus-gene-0.24, maker-scaffold03609-augustus-gene-0.14, maker-scaffold03609-snap-gene-0.18, maker-scaffold03611-augustus-gene-0.15, maker-scaffold03613-snap-gene-0.24, maker-scaffold03614-augustus-gene-0.19, maker-scaffold03617-augustus-gene-0.14, maker-scaffold03617-snap-gene-0.15, maker-scaffold03618-augustus-gene-0.16, maker-scaffold03619-augustus-gene-0.21, maker-scaffold03619-snap-gene-0.23, maker-scaffold03620-augustus-gene-0.12, maker-scaffold03620-augustus-gene-0.13,
maker-scaffold03620-snap-gene-0.17, maker-scaffold03621-snap-gene-0.31, maker-scaffold03624-augustus-gene-0.16, maker-scaffold03624-augustus-gene-0.17, maker-scaffold03626-augustus-gene-0.22, maker-scaffold03626-augustus-gene-0.24, maker-scaffold03626-snap-gene-0.26, maker-scaffold03627-augustus-gene-0.13, maker-scaffold03627-snap-gene-0.18, maker-scaffold03629-augustus-gene-0.15, maker-scaffold03630-augustus-gene-0.11, maker-scaffold03631-augustus-gene-0.8, maker-scaffold03634-snap-gene-0.20, maker-scaffold03637-snap-gene-0.15, maker-scaffold03639-augustus-gene-0.18, maker-scaffold03639-snap-gene-0.21, maker-scaffold03639-snap-gene-0.23, maker-scaffold03640-augustus-gene-0.20, maker-scaffold03642-snap-gene-0.14, maker-scaffold03643-augustus-gene-0.20, maker-scaffold03643-augustus-gene-0.22, maker-scaffold03644-augustus-gene-0.20, maker-scaffold03644-augustus-gene-0.21, maker-scaffold03646-augustus-gene-0.17, maker-scaffold03647-augustus-gene-0.25,
maker-scaffold03648-augustus-gene-0.15, maker-scaffold03648-snap-gene-0.19, maker-scaffold03649-augustus-gene-0.17, maker-scaffold03649-augustus-gene-0.18, maker-scaffold03649-snap-gene-0.24, maker-scaffold03652-augustus-gene-0.17, maker-scaffold03652-snap-gene-0.20, maker-scaffold03653-augustus-gene-0.8, maker-scaffold03657-augustus-gene-0.16, maker-scaffold03659-augustus-gene-0.18, maker-scaffold03659-augustus-gene-0.22, maker-scaffold03661-augustus-gene-0.24, maker-scaffold03662-snap-gene-0.19, maker-scaffold03664-snap-gene-0.20, maker-scaffold03666-snap-gene-0.17, maker-scaffold03667-snap-gene-0.16, maker-scaffold03667-snap-gene-0.17, maker-scaffold03669-augustus-gene-0.21, maker-scaffold03669-snap-gene-0.22, maker-scaffold03672-snap-gene-0.24, maker-scaffold03673-snap-gene-0.35, maker-scaffold03679-snap-gene-0.21, maker-scaffold03681-snap-gene-0.19, maker-scaffold03684-snap-gene-0.18, maker-scaffold03688-augustus-gene-0.19,
maker-scaffold03688-snap-gene-0.21, maker-scaffold03692-augustus-gene-0.7, maker-scaffold03693-augustus-gene-0.13, maker-scaffold03694-augustus-gene-0.17, maker-scaffold03696-snap-gene-0.19, maker-scaffold03698-augustus-gene-0.14, maker-scaffold03698-snap-gene-0.16, maker-scaffold03699-augustus-gene-0.9, maker-scaffold03700-snap-gene-0.23, maker-scaffold03701-snap-gene-0.13, maker-scaffold03702-augustus-gene-0.17, maker-scaffold03702-augustus-gene-0.18, maker-scaffold03702-augustus-gene-0.19, maker-scaffold03703-augustus-gene-0.17, maker-scaffold03703-augustus-gene-0.18, maker-scaffold03706-snap-gene-0.21, maker-scaffold03707-snap-gene-0.17, maker-scaffold03708-augustus-gene-0.17, maker-scaffold03708-snap-gene-0.18, maker-scaffold03708-snap-gene-0.19, maker-scaffold03709-augustus-gene-0.11, maker-scaffold03709-snap-gene-0.15, maker-scaffold03709-snap-gene-0.17, maker-scaffold03710-augustus-gene-0.20, maker-scaffold03711-augustus-gene-0.13,
maker-scaffold03712-snap-gene-0.20, maker-scaffold03712-snap-gene-0.21, maker-scaffold03713-snap-gene-0.22, maker-scaffold03715-snap-gene-0.14, maker-scaffold03715-snap-gene-0.15, maker-scaffold03716-snap-gene-0.23, maker-scaffold03718-snap-gene-0.16, maker-scaffold03722-augustus-gene-0.21, maker-scaffold03723-augustus-gene-0.12, maker-scaffold03724-augustus-gene-0.23, maker-scaffold03725-augustus-gene-0.14, maker-scaffold03730-augustus-gene-0.11, maker-scaffold03730-snap-gene-0.15, maker-scaffold03731-augustus-gene-0.13, maker-scaffold03734-augustus-gene-0.27, maker-scaffold03734-snap-gene-0.30, maker-scaffold03735-augustus-gene-0.14, maker-scaffold03738-augustus-gene-0.14, maker-scaffold03738-snap-gene-0.15, maker-scaffold03743-augustus-gene-0.14, maker-scaffold03745-augustus-gene-0.26, maker-scaffold03745-augustus-gene-0.27, maker-scaffold03746-augustus-gene-0.13, maker-scaffold03749-augustus-gene-0.14, maker-scaffold03752-augustus-gene-0.18,
maker-scaffold03754-snap-gene-0.22, maker-scaffold03755-augustus-gene-0.18, maker-scaffold03755-augustus-gene-0.19, maker-scaffold03755-augustus-gene-0.21, maker-scaffold03755-snap-gene-0.23, maker-scaffold03756-augustus-gene-0.21, maker-scaffold03756-snap-gene-0.26, maker-scaffold03757-snap-gene-0.29, maker-scaffold03758-augustus-gene-0.26, maker-scaffold03760-augustus-gene-0.14, maker-scaffold03761-snap-gene-0.22, maker-scaffold03762-augustus-gene-0.18, maker-scaffold03763-augustus-gene-0.22, maker-scaffold03764-augustus-gene-0.7, maker-scaffold03765-augustus-gene-0.26, maker-scaffold03767-snap-gene-0.12, maker-scaffold03769-augustus-gene-0.18, maker-scaffold03769-snap-gene-0.19, maker-scaffold03772-snap-gene-0.17, maker-scaffold03772-snap-gene-0.18, maker-scaffold03773-snap-gene-0.20, maker-scaffold03775-augustus-gene-0.15, maker-scaffold03778-snap-gene-0.22, maker-scaffold03779-augustus-gene-0.12, maker-scaffold03781-augustus-gene-0.19,
maker-scaffold03781-snap-gene-0.21, maker-scaffold03785-augustus-gene-0.13, maker-scaffold03786-snap-gene-0.18, maker-scaffold03787-augustus-gene-0.24, maker-scaffold03789-augustus-gene-0.22, maker-scaffold03791-snap-gene-0.10, maker-scaffold03792-snap-gene-0.30, maker-scaffold03793-augustus-gene-0.8, maker-scaffold03794-snap-gene-0.17, maker-scaffold03795-snap-gene-0.29, maker-scaffold03798-augustus-gene-0.13, maker-scaffold03801-snap-gene-0.25, maker-scaffold03801-snap-gene-0.26, maker-scaffold03805-augustus-gene-0.19, maker-scaffold03809-augustus-gene-0.15, maker-scaffold03810-augustus-gene-0.22, maker-scaffold03814-augustus-gene-0.23, maker-scaffold03815-snap-gene-0.28, maker-scaffold03816-snap-gene-0.31, maker-scaffold03820-snap-gene-0.12, maker-scaffold03822-snap-gene-0.17, maker-scaffold03824-augustus-gene-0.11, maker-scaffold03824-augustus-gene-0.12, maker-scaffold03825-snap-gene-0.11, maker-scaffold03827-augustus-gene-0.17,
maker-scaffold03828-snap-gene-0.19, maker-scaffold03829-augustus-gene-0.8, maker-scaffold03830-augustus-gene-0.16, maker-scaffold03830-augustus-gene-0.17, maker-scaffold03831-augustus-gene-0.17, maker-scaffold03831-snap-gene-0.19, maker-scaffold03832-augustus-gene-0.18, maker-scaffold03832-snap-gene-0.25, maker-scaffold03834-augustus-gene-0.13, maker-scaffold03834-augustus-gene-0.14, maker-scaffold03834-snap-gene-0.16, maker-scaffold03835-augustus-gene-0.8, maker-scaffold03837-snap-gene-0.21, maker-scaffold03840-snap-gene-0.21, maker-scaffold03842-snap-gene-0.19, maker-scaffold03843-augustus-gene-0.15, maker-scaffold03843-augustus-gene-0.16, maker-scaffold03847-augustus-gene-0.19, maker-scaffold03847-augustus-gene-0.20, maker-scaffold03848-augustus-gene-0.25, maker-scaffold03849-augustus-gene-0.20, maker-scaffold03851-augustus-gene-0.22, maker-scaffold03852-augustus-gene-0.12, maker-scaffold03853-augustus-gene-0.25, maker-scaffold03853-snap-gene-0.26,
maker-scaffold03853-snap-gene-0.27, maker-scaffold03857-augustus-gene-0.22, maker-scaffold03859-augustus-gene-0.10, maker-scaffold03859-augustus-gene-0.11, maker-scaffold03865-augustus-gene-0.14, maker-scaffold03865-snap-gene-0.16, maker-scaffold03865-snap-gene-0.18, maker-scaffold03868-snap-gene-0.16, maker-scaffold03869-augustus-gene-0.30, maker-scaffold03869-snap-gene-0.32, maker-scaffold03870-augustus-gene-0.23, maker-scaffold03873-snap-gene-0.24, maker-scaffold03874-augustus-gene-0.8, maker-scaffold03875-snap-gene-0.16, maker-scaffold03876-augustus-gene-0.22, maker-scaffold03877-augustus-gene-0.17, maker-scaffold03879-augustus-gene-0.17, maker-scaffold03879-augustus-gene-0.18, maker-scaffold03880-augustus-gene-0.28, maker-scaffold03880-snap-gene-0.33, maker-scaffold03884-snap-gene-0.12, maker-scaffold03887-augustus-gene-0.19, maker-scaffold03887-augustus-gene-0.21, maker-scaffold03890-augustus-gene-0.22, maker-scaffold03890-snap-gene-0.23,
maker-scaffold03890-snap-gene-0.26, maker-scaffold03891-augustus-gene-0.20, maker-scaffold03892-augustus-gene-0.22, maker-scaffold03894-augustus-gene-0.10, maker-scaffold03899-augustus-gene-0.19, maker-scaffold03901-augustus-gene-0.19, maker-scaffold03904-augustus-gene-0.20, maker-scaffold03904-snap-gene-0.22, maker-scaffold03906-snap-gene-0.17, maker-scaffold03907-augustus-gene-0.21, maker-scaffold03907-snap-gene-0.24, maker-scaffold03909-snap-gene-0.17, maker-scaffold03911-augustus-gene-0.9, maker-scaffold03913-augustus-gene-0.23, maker-scaffold03913-snap-gene-0.24, maker-scaffold03914-augustus-gene-0.13, maker-scaffold03915-augustus-gene-0.25, maker-scaffold03918-snap-gene-0.20, maker-scaffold03918-snap-gene-0.21, maker-scaffold03920-augustus-gene-0.10, maker-scaffold03923-augustus-gene-0.13, maker-scaffold03923-snap-gene-0.15, maker-scaffold03923-snap-gene-0.17, maker-scaffold03927-augustus-gene-0.14, maker-scaffold03930-augustus-gene-0.12,
maker-scaffold03930-augustus-gene-0.14, maker-scaffold03931-snap-gene-0.16, maker-scaffold03932-augustus-gene-0.25, maker-scaffold03935-augustus-gene-0.15, maker-scaffold03935-snap-gene-0.20, maker-scaffold03936-augustus-gene-0.15, maker-scaffold03937-snap-gene-0.18, maker-scaffold03941-augustus-gene-0.24, maker-scaffold03941-augustus-gene-0.26, maker-scaffold03941-snap-gene-0.29, maker-scaffold03942-augustus-gene-0.11, maker-scaffold03942-augustus-gene-0.12, maker-scaffold03942-snap-gene-0.16, maker-scaffold03944-snap-gene-0.26, maker-scaffold03945-augustus-gene-0.23, maker-scaffold03945-snap-gene-0.25, maker-scaffold03946-augustus-gene-0.15, maker-scaffold03946-snap-gene-0.16, maker-scaffold03949-snap-gene-0.9, maker-scaffold03950-augustus-gene-0.22, maker-scaffold03952-augustus-gene-0.13, maker-scaffold03955-snap-gene-0.13, maker-scaffold03959-snap-gene-0.13, maker-scaffold03961-augustus-gene-0.20, maker-scaffold03962-augustus-gene-0.15,
maker-scaffold03963-snap-gene-0.22, maker-scaffold03965-snap-gene-0.18, maker-scaffold03967-snap-gene-0.20, maker-scaffold03971-augustus-gene-0.14, maker-scaffold03973-snap-gene-0.12, maker-scaffold03975-augustus-gene-0.20, maker-scaffold03975-snap-gene-0.23, maker-scaffold03976-snap-gene-0.20, maker-scaffold03977-augustus-gene-0.8, maker-scaffold03977-augustus-gene-0.9, maker-scaffold03980-augustus-gene-0.14, maker-scaffold03983-snap-gene-0.25, maker-scaffold03983-snap-gene-0.26, maker-scaffold03984-augustus-gene-0.27, maker-scaffold03986-snap-gene-0.12, maker-scaffold03987-snap-gene-0.23, maker-scaffold03988-snap-gene-0.27, maker-scaffold03988-snap-gene-0.28, maker-scaffold03992-snap-gene-0.6, maker-scaffold03993-snap-gene-0.23, maker-scaffold03995-augustus-gene-0.12, maker-scaffold03995-augustus-gene-0.13, maker-scaffold03998-snap-gene-0.14, maker-scaffold03998-snap-gene-0.15, maker-scaffold03998-snap-gene-0.16,
maker-scaffold04000-augustus-gene-0.17, maker-scaffold04000-snap-gene-0.22, maker-scaffold04002-augustus-gene-0.20, maker-scaffold04002-snap-gene-0.21, maker-scaffold04002-snap-gene-0.22, maker-scaffold04005-augustus-gene-0.15, maker-scaffold04006-augustus-gene-0.17, maker-scaffold04007-snap-gene-0.17, maker-scaffold04010-augustus-gene-0.14, maker-scaffold04010-augustus-gene-0.16, maker-scaffold04014-snap-gene-0.22, maker-scaffold04017-augustus-gene-0.20, maker-scaffold04017-snap-gene-0.27, maker-scaffold04019-augustus-gene-0.16, maker-scaffold04019-snap-gene-0.20, maker-scaffold04020-snap-gene-0.26, maker-scaffold04024-augustus-gene-0.13, maker-scaffold04025-augustus-gene-0.26, maker-scaffold04025-snap-gene-0.28, maker-scaffold04025-snap-gene-0.30, maker-scaffold04025-snap-gene-0.33, maker-scaffold04026-augustus-gene-0.13, maker-scaffold04026-snap-gene-0.15, maker-scaffold04032-augustus-gene-0.16, maker-scaffold04034-snap-gene-0.19,
maker-scaffold04035-augustus-gene-0.13, maker-scaffold04035-snap-gene-0.17, maker-scaffold04039-augustus-gene-0.14, maker-scaffold04039-augustus-gene-0.15, maker-scaffold04040-augustus-gene-0.14, maker-scaffold04041-snap-gene-0.21, maker-scaffold04042-augustus-gene-0.14, maker-scaffold04043-augustus-gene-0.12, maker-scaffold04048-augustus-gene-0.14, maker-scaffold04049-augustus-gene-0.18, maker-scaffold04049-augustus-gene-0.21, maker-scaffold04053-augustus-gene-0.11, maker-scaffold04054-snap-gene-0.16, maker-scaffold04055-augustus-gene-0.18, maker-scaffold04055-augustus-gene-0.19, maker-scaffold04055-augustus-gene-0.20, maker-scaffold04058-augustus-gene-0.21, maker-scaffold04058-snap-gene-0.24, maker-scaffold04059-snap-gene-0.17, maker-scaffold04060-snap-gene-0.16, maker-scaffold04061-augustus-gene-0.8, maker-scaffold04062-augustus-gene-0.22, maker-scaffold04062-snap-gene-0.25, maker-scaffold04062-snap-gene-0.26, maker-scaffold04063-augustus-gene-0.25,
maker-scaffold04064-augustus-gene-0.22, maker-scaffold04065-augustus-gene-0.5, maker-scaffold04069-augustus-gene-0.11, maker-scaffold04069-snap-gene-0.16, maker-scaffold04070-augustus-gene-0.9, maker-scaffold04070-snap-gene-0.13, maker-scaffold04070-snap-gene-0.14, maker-scaffold04072-augustus-gene-0.14, maker-scaffold04072-augustus-gene-0.15, maker-scaffold04072-augustus-gene-0.16, maker-scaffold04072-snap-gene-0.21, maker-scaffold04076-augustus-gene-0.16, maker-scaffold04076-augustus-gene-0.17, maker-scaffold04076-augustus-gene-0.19, maker-scaffold04077-snap-gene-0.7, maker-scaffold04078-augustus-gene-0.16, maker-scaffold04084-augustus-gene-0.16, maker-scaffold04084-snap-gene-0.21, maker-scaffold04086-snap-gene-0.23, maker-scaffold04086-snap-gene-0.24, maker-scaffold04088-augustus-gene-0.13, maker-scaffold04088-augustus-gene-0.14, maker-scaffold04093-snap-gene-0.26, maker-scaffold04094-augustus-gene-0.12, maker-scaffold04095-augustus-gene-0.12,
maker-scaffold04097-augustus-gene-0.20, maker-scaffold04097-augustus-gene-0.21, maker-scaffold04097-snap-gene-0.24, maker-scaffold04098-augustus-gene-0.14, maker-scaffold04101-snap-gene-0.20, maker-scaffold04102-augustus-gene-0.32, maker-scaffold04103-augustus-gene-0.16, maker-scaffold04109-augustus-gene-0.14, maker-scaffold04111-augustus-gene-0.15, maker-scaffold04113-augustus-gene-0.9, maker-scaffold04115-augustus-gene-0.26, maker-scaffold04115-snap-gene-0.30, maker-scaffold04116-snap-gene-0.29, maker-scaffold04119-augustus-gene-0.14, maker-scaffold04119-augustus-gene-0.17, maker-scaffold04119-snap-gene-0.20, maker-scaffold04120-augustus-gene-0.22, maker-scaffold04124-augustus-gene-0.21, maker-scaffold04125-augustus-gene-0.10, maker-scaffold04125-snap-gene-0.13, maker-scaffold04127-augustus-gene-0.9, maker-scaffold04129-snap-gene-0.22, maker-scaffold04130-augustus-gene-0.28, maker-scaffold04131-augustus-gene-0.13, maker-scaffold04132-augustus-gene-0.10,
maker-scaffold04133-augustus-gene-0.14, maker-scaffold04133-snap-gene-0.18, maker-scaffold04140-augustus-gene-0.21, maker-scaffold04141-snap-gene-0.11, maker-scaffold04142-snap-gene-0.16, maker-scaffold04145-snap-gene-0.9, maker-scaffold04146-augustus-gene-0.20, maker-scaffold04147-augustus-gene-0.18, maker-scaffold04147-snap-gene-0.21, maker-scaffold04150-augustus-gene-0.12, maker-scaffold04153-snap-gene-0.14, maker-scaffold04153-snap-gene-0.15, maker-scaffold04154-snap-gene-0.20, maker-scaffold04156-snap-gene-0.20, maker-scaffold04161-snap-gene-0.26, maker-scaffold04163-augustus-gene-0.23, maker-scaffold04163-augustus-gene-0.24, maker-scaffold04163-snap-gene-0.27, maker-scaffold04165-augustus-gene-0.21, maker-scaffold04166-snap-gene-0.11, maker-scaffold04167-snap-gene-0.22, maker-scaffold04168-augustus-gene-0.21, maker-scaffold04172-augustus-gene-0.12, maker-scaffold04174-augustus-gene-0.17, maker-scaffold04175-snap-gene-0.22,
maker-scaffold04176-augustus-gene-0.19, maker-scaffold04176-snap-gene-0.24, maker-scaffold04180-augustus-gene-0.9, maker-scaffold04180-snap-gene-0.10, maker-scaffold04183-augustus-gene-0.20, maker-scaffold04184-augustus-gene-0.12, maker-scaffold04188-augustus-gene-0.15, maker-scaffold04188-snap-gene-0.17, maker-scaffold04189-snap-gene-0.19, maker-scaffold04193-snap-gene-0.13, maker-scaffold04198-augustus-gene-0.15, maker-scaffold04202-augustus-gene-0.8, maker-scaffold04203-snap-gene-0.20, maker-scaffold04203-snap-gene-0.21, maker-scaffold04205-augustus-gene-0.12, maker-scaffold04205-augustus-gene-0.14, maker-scaffold04205-snap-gene-0.15, maker-scaffold04206-snap-gene-0.32, maker-scaffold04206-snap-gene-0.33, maker-scaffold04207-snap-gene-0.25, maker-scaffold04208-augustus-gene-0.15, maker-scaffold04208-augustus-gene-0.16, maker-scaffold04209-augustus-gene-0.16, maker-scaffold04209-snap-gene-0.17, maker-scaffold04209-snap-gene-0.19
